Organism: Bryobacterales bacterium F-183, genome GCA_016865505.2 (Acidobacteriota); 1 of 7 orthologous groups of one pathway present.

- DotG, Type IVB secretion/DNA transfer system protein DotG/IcmE, contains pentapeptide repeats (COG1357): F183_A44430 (BDC52128.1, 283 aa)
Not found in this genome: DotC (COG6034), DotD (COG6035), DotE (COG6036), DotF (COG6037), DotH (COG6038), DotN (COG6039)

Pathway or system: Type IVB secretion/DNA transfer system.
